Efferocytosis - Rhizorhabdus wittichii RW1
KEGG pathway swi04148
Organism: Rhizorhabdus wittichii RW1 (Prokaryotes > Bacteria > Alphaproteobacteria > Rhizorhabdus)
Projected from a reference pathway through KEGG orthologs, so not all of it need apply to this organism.
Class: Cellular Processes > Transport and catabolism

Genes
* Swit_1051: arginase [K01476; EC 3.5.3.1]
* Swit_4664: Orn/DAP/Arg decarboxylase 2 [K01581; EC 4.1.1.17]
* Swit_1396: ubiquinol-cytochrome c reductase, iron-sulfur subunit [K00411; EC 7.1.1.8]
